EMBL GEMs Flavobacterium saccharophilum DSM 1811: genome-scale metabolic model of Flavobacterium saccharophilum DSM 1811
Built automatically with CarveMe from the RefSeq genome (Machado et al. 2018, PMID 30192979).

The model has 1651 reactions, 1198 metabolites and 711 genes. Metabolites by compartment: cytosol 829, periplasm 200, extracellular space 169.
The model file names no subsystems; reactions are grouped by the subsystem or pathway that their identifiers have in BiGG, VMH, KEGG or MetaCyc, so a group may be only a fragment of its pathway.

Subsystems (reactions, genes):
- Exchange and demand reactions: 171, 0
- Transport, Inner Membrane: 141, 41
- Cofactor and Prosthetic Group Biosynthesis: 113, 101
- Cell Envelope Biosynthesis: 100, 42
- Glycerophospholipid metabolism: 94, 10
- Nucleotide Salvage Pathway: 86, 46
- Transport, Outer Membrane Porin: 80, 5
- Alternate Carbon Metabolism: 80, 84
- Transport: 61, 33
- Membrane Lipid Metabolism: 43, 26
- Lipopolysaccharide Biosynthesis / Recycling: 43, 21
- Transport, extracellular: 39, 19
- Murein Recycling: 30, 16
- Inorganic Ion Transport and Metabolism: 27, 14
- Arginine and proline metabolism: 25, 22
- Glycolysis / Gluconeogenesis: 24, 26
- Reactions with no subsystem: 24, 15
- Purine and Pyrimidine Biosynthesis: 23, 22
- Tyrosine, Tryptophan, and Phenylalanine Metabolism: 23, 22
- Transport, Outer Membrane: 20, 4
- Valine, leucine, and isoleucine metabolism: 19, 18
- Methionine Metabolism: 18, 15
- Lysine metabolism: 16, 10
- Histidine metabolism: 15, 12
- Oxidative Phosphorylation: 14, 18
- Citric Acid Cycle: 13, 15
- Cysteine Metabolism: 12, 18
- Threonine and Lysine Metabolism: 12, 13
- Folate Metabolism: 12, 9
- Nitrogen metabolism: 11, 8
- Amino acids and related molecules: 11, 7
- Pentose phosphate pathway: 11, 15
- Alanine and Aspartate Metabolism: 9, 13
- Glycine and Serine Metabolism: 9, 10
- Murein Biosynthesis: 9, 6
- Pyruvate metabolism: 8, 7
- Lipids: 7, 7
- Anaplerotic Reactions: 7, 7
- 4 hydroxyphenylacetate catabolism: 6, 2
- PHAs Metabolism: 6, 1
- Carbohydrates and related molecules: 6, 5
- Mannan Metabolism: 6, 2
- Xylan Metabolism: 6, 4
- Glutamate metabolism: 6, 9
- Tyrosine metabolism: 5, 4
- Amino Acid Metabolism: 5, 3
- Methylglyoxal Metabolism: 5, 6
- Valine, leucine and isoleucine degradation: 5, 3
- Vitamins and Cofactor Biosynthesis: 4, 3
- Nucleotides and nucleic acids: 4, 3
- Lysine biosynthesis: 4, 3
- TCA cycle: 4, 4
- Pyrimidine metabolism: 4, 3
- Central Metabolism: 4, 7
- Galactose metabolism: 4, 3
- Aromatic Acid Breakdown: 3, 2
- Riboflavin metabolism: 3, 3
- Butanoate metabolism: 3, 4
- Sulfur metabolism: 3, 3
- Starch and sucrose metabolism: 3, 5
- Aromatic Compound degradation: 3, 1
- Folate biosynthesis: 3, 2
- Sterol Biosynthesis: 3, 2
- Glyoxylate and dicarboxylate metabolism: 3, 3
- Glycine, serine, alanine, and threonine metabolism: 3, 2
- Fatty acid synthesis: 3, 2
- NAD Metabolism: 3, 6
- Fatty Acid Degradation: 2, 3
- Glycerolipid metabolism: 2, 4
- Redox Metabolism: 2, 4
- Tryptophan metabolism: 2, 3
- Nucleotide Metabolism: 2, 2
- Purine metabolism: 2, 2
- Other Amino Acid Metabolism: 2, 2
- Polyprenyl Metabolism: 2, 1
- Fatty Acid Metabolism: 2, 0
- Energy Metabolism: 2, 0
- Putative Transporters: 2, 0
- Glucan Metabolism: 2, 3
- Glutathione metabolism: 2, 1
- Respiratory chain: 2, 2
- Laminarine Metabolism: 2, 3
- Biomass and maintenance functions: 2, 3
- Gluconeogenesis: 2, 1
- Respiration: 2, 2
- Pentose and glucuronate interconversions: 2, 2
- Fructose and mannose metabolism: 2, 2
- Ubiquinone and other terpenoid-quinone biosynthesis: 1, 1
- Aminosugars metabolism: 1, 0
- Carbohydrate Metabolism: 1, 0
- Coenzymes and prosthetic groups: 1, 1
- IMP Biosynthesis: 1, 2
- Starch metabolism: 1, 1
- Phenylalanine, tyrosine and tryptophan biosynthesis: 1, 2
- Urea cycle/amino group metabolism: 1, 1
- Transport, ABC system: 1, 0
- Alternate Carbon and Nitrogen source, Amines and Polyamines Metabolism: 1, 1
- Glycine, serine and threonine metabolism: 1, 0
- One carbon pool by folate: 1, 2
- Membrane Metabolism: 1, 0
- Glycogen Metabolism: 1, 1
- Terpenoid backbone biosynthesis: 1, 1
- Fatty acid elongation: 1, 2
- 1 2 Propanediol Catabolism: 1, 0
- Nicotinate and nicotinamide metabolism: 1, 1
- Other: 1, 0
- Nitrite metabolism: 1, 1
- Arabinogalactan biosynthesis: 1, 1
- Propanoate metabolism: 1, 0
- Vitamin B6 metabolism: 1, 1
- Pyridoxine Metabolism: 1, 1
- Raffinose Metabolism: 1, 1
- Alternate Carbon source: 1, 1
- Nucleotides: 1, 2
- Secondary transporters: 1, 1
- Cofactor and Prosthetic Group Metabolism: 1, 3
- Aminosugar metabolism: 1, 1
- Aromatic Compounds Degradation, Toluene Pathway: 1, 0

Biomass reaction Biomass reaction: 0.000215957 10-Formyltetrahydrofolate + 0.497466 L-Alanine + 0.000215957 S-Adenosyl-L-methionine + 0.286451 L-Arginine + 0.233442 L-Asparagine + 0.233442 L-Aspartate + 52.4155 ATP + 0.00504062 Calcium + 0.00504062 Chloride + 0.000557809 Coenzyme A + 9.68419e-05 Co2+ + 0.129292 CTP + 0.000686609 Cu2+ + 0.0886878 L-Cysteine + 0.0253397 DATP + 0.0261638 DCTP + 0.0261638 DGTP + 0.0253397 DTTP + 0.000215957 Flavin adenine dinucleotide oxidized + 0.00650293 Fe2+ + 0.00756142 Fe3+ + 0.254849 L-Glutamine + 0.254849 L-Glutamate + 0.59329 Glycine + 0.208303 GTP + 47.0666 H2O + 0.0917461 L-Histidine + 0.281354 L-Isoleucine + 0.189029 Potassium + 0.436303 L-Leucine + 0.332324 L-Lysine + 0.148832 L-Methionine + 0.00840103 Magnesium + 0.000215957 5,10-Methylenetetrahydrofolate + 0.000669178 Mn2+ + 9.68419e-05 Menaquinol 8 + 0.00177318 Nicotinamide adenine dinucleotide + 0.000432883 Nicotinamide adenine dinucleotide phosphate + 0.179414 L-Phenylalanine + 0.214074 L-Proline + 0.000215957 Pyridoxal 5'-phosphate + 0.000215957 Riboflavin + 0.208977 L-Serine + 0.004201 Sulfate + 0.000215957 5,6,7,8-Tetrahydrofolate + 0.000215957 Thiamine diphosphate + 0.245675 L-Threonine + 0.0550478 L-Tryptophan + 0.133541 L-Tyrosine + 0.0968419 Undecaprenyl-diphospho-N-acetylmuramoyl-(N-acetylglucosamine)-L-ala-D-glu-meso-2,6-diaminopimeloyl-D-ala-D-ala + 0.139553 UTP + 0.409798 L-Valine + 0.000330231 Zinc => 52.2462 ADP + 52.2462 H+ + 52.242 Phosphate + 0.749462 Diphosphate